D-ribose degradation in Bacillus safensis

Class: Carbohydrate metabolism. Proteins placed by automatic annotation (unreviewed entries).

Sub-pathway: D-ribose 5-phosphate from beta-D-ribopyranose
Step 1 of 2: D-ribose pyranase (EC 5.4.99.62). Genes: rbsD (FX981_02021, A0A5C0WI75)
  beta-D-ribopyranose = beta-D-ribofuranose [RHEA:25432]
Step 2 of 2: ribokinase (EC 2.7.1.15). Genes: rbsK (FX981_02022, A0A5C0WGI8)
  D-ribose + ATP = D-ribose 5-phosphate + ADP + H(+) [RHEA:13697]
